Thymidylate biosynthesis in Escherichia coli K-12 sub MG1655

Genome GCF_000005845.2 (Gammaproteobacteria); 5 of 7 orthologous groups present.

- NrdD, Anaerobic ribonucleoside-triphosphate reductase (COG1328; EC 1.1.98.6): b4238 (NP_418659.1, 712 aa)
  a ribonucleoside 5'-triphosphate + formate + H(+) = a 2'-deoxyribonucleoside 5'-triphosphate + CO2 + H2O
- Dcd, dCTP deaminase (COG0717; EC 3.5.4.13): b2065 (NP_416569.1, 193 aa)
  dCTP + H2O + H(+) = dUTP + NH4(+)
- Dut, dUTP pyrophosphatase (dUTPase) (COG0756; EC 3.6.1.23): b3640 (NP_418097.2, 152 aa)
  dUTP + H2O = dUMP + diphosphate + H(+)
- ThyA, Thymidylate synthase (COG0207; EC 2.1.1.45): b2827 (NP_417304.1, 264 aa)
  dUMP + (6R)-5,10-methylene-5,6,7,8-tetrahydrofolate = 7,8-dihydrofolate + dTMP
- Tmk, Thymidylate kinase (COG0125; EC 2.7.4.9): b1098 (NP_415616.1, 213 aa), b2984 (NP_417458.1, 252 aa), b2986 (NP_417460.1, 230 aa)
  dTMP + ATP = dTDP + ADP
Not found in this genome: Dut2 (COG4508), ThyX (COG1351)
